Organism: Sander lucioperca. Proteins placed by automatic annotation (unreviewed entries).

Member: unspecific monooxygenase (EC 1.14.14.1). Genes: LOC116053620 (A0A8D0AE09)
  an organic molecule + reduced [NADPH--hemoprotein reductase] + O2 = an alcohol + oxidized [NADPH--hemoprotein reductase] + H2O + H(+) [RHEA:17149]

Pathway: steroid biosynthesis (lipid metabolism) in Sander lucioperca.
